Organism: Mus musculus (translated from human by orthology)
Evidence: text mining, prediction, high-throughput screens or automatic expansion of pathway diagrams; not curated as such by hand

Text-mined or predicted regulation:
Esr1 (Estrogen receptor) regulates transcription of [this gene product] [HTRIdb, PAZAR, DoRothEA confidence D; PMID 18414489]
Transcription factors without a cited paper, each regulates transcription of [this gene product]: Ctcf, E2f1, Egr1, Ets1, Fos, Foxa1, Foxp1, Gata2, Gata3, Mitf, Prdm14, Spi1, Stat1, Tfap2c, Tp53 [PAZAR, DoRothEA confidence D]

Target: Sacs
Identifier: E9QNY8